Fructose and mannose metabolism - Proteiniborus sp. MB09-C3
KEGG pathway prom00051
Organism: Proteiniborus sp. MB09-C3 (Prokaryotes > Bacteria > Clostridia > Proteiniborus)
Genes are placed on KEGG's reference pathway by orthology. The organism may not use every step.
Only part of this genome's gene assignments is listed here.
Class: Metabolism > Carbohydrate metabolism

Reactions:
- D-Fructose 6-phosphate => D-Fructose 1,6-bisphosphate. ATP + D-Fructose 6-phosphate <=> ADP + D-Fructose 1,6-bisphosphate (R00756, EC 2.7.1.11). Catalysed by 6-phosphofructokinase 1: pfkA (QO263_07455).
- D-Fructose 1,6-bisphosphate => D-Fructose 6-phosphate. D-Fructose 1,6-bisphosphate + H2O <=> D-Fructose 6-phosphate + Orthophosphate (R00762, EC 3.1.3.11). Catalysed by fructose-1,6-bisphosphatase II: glpX (QO263_00435).
- D-Fructose 1,6-bisphosphate <=> D-Glyceraldehyde 3-phosphate. D-Fructose 1,6-bisphosphate <=> Glycerone phosphate + D-Glyceraldehyde 3-phosphate (R01068, EC 4.1.2.13). Catalysed by fructose-bisphosphate aldolase, class II: QO263_00480.
- D-Glyceraldehyde 3-phosphate <=> Glycerone phosphate (R01015, EC 5.3.1.1). Catalysed by triosephosphate isomerase (TIM): tpiA (QO263_09440).
- D-Fructose 1-phosphate <=> Glycerone phosphate + D-Glyceraldehyde (R02568, EC 4.1.2.13). Catalysed by fructose-bisphosphate aldolase, class II: QO263_00480.
- L-Fuculose 1-phosphate => (S)-Lactaldehyde + Glycerone phosphate. L-Fuculose 1-phosphate <=> Glycerone phosphate + (S)-Lactaldehyde (R02262, EC 4.1.2.17). Catalysed by L-fuculose-phosphate aldolase: QO263_06960.
- D-Allose 6-phosphate <=> D-Allulose 6-phosphate (R09030, EC 5.3.1.6). Catalysed by ribose 5-phosphate isomerase B: rpiB (QO263_00330).
